Organism: Rattus norvegicus (translated from human by orthology)

Regulation collected from pathway and interaction resources:
1. Axl activates [this gene product] [HPRD, InnateDB, Lit-BM-17, PhosphoPoint, REACH, SIGNOR, SignaLink3; PMID 12470648, 30419905, 23331499]
2. A6KSF8 acts on [this gene product] [DOMINO, HINT, PhosphoPoint, SPIKE; PMID 16273093, 22973453]
3. Erbb2 acts on [this gene product] [DOMINO, PhosphoPoint, SPIKE; PMID 16273093]
4. Fgfr1 acts on [this gene product] [HPRD, PhosphoPoint; PMID 15117958]
5. A0A0G2JSI8 regulates transcription of [this gene product] [HTRIdb; PMID 20610535]
6. Binding partners, no direction known: A0A0G2JXZ6 [HuRI, IntAct; PMID 27107012, 32296183]; A0A8I6AQL1 [DOMINO, HPRD, SPIKE; PMID 12606711]; A6KCT9 [DOMINO, HPRD, InnateDB, LMPID, SPIKE; PMID 12606711]; A6KMP0 [HuRI, IntAct; PMID 27107012, 32296183]; Dlc1 [HINT, Lit-BM-17; PMID 16951145, 22645138]; Itgb1 [DOMINO, SPIKE; PMID 12606711]; Itgb3 [DOMINO, HPRD, SPIKE; PMID 12606711]; Krtap1-1 [HuRI, IntAct; PMID 27107012, 32296183]; Krtap1-3 [HuRI, IntAct; PMID 27107012, 32296183]; Krtap1-5 [HuRI, IntAct; PMID 27107012, 32296183]; Otx1 [HuRI, IntAct; PMID 27107012, 32296183]; Tekt5 [HuRI, IntAct; PMID 25416956, 32296183]

Target: Eif4b
Identifier: F7FBH3